Phenylacetate degradation in Marinobacter adhaerens

Class: Aromatic compound metabolism. Proteins placed by automatic annotation (unreviewed entries).

Member: phenylacetate--CoA ligase (EC 6.2.1.30). Genes: paaF (HLV39_10320, A0A851HR30)
  2-phenylacetate + ATP + CoA = phenylacetyl-CoA + AMP + diphosphate [RHEA:20956]
